EMBL GEMs Borreliella garinii CIP 103362: Murein Biosynthesis
Organism: Borreliella garinii CIP 103362
11 reactions and 4 genes.
The model file names no subsystems; reactions are grouped by the subsystem or pathway that their identifiers have in BiGG, VMH, KEGG or MetaCyc, so a group may be only a fragment of its pathway.

- H2O + Two linked disacharide pentapeptide and tripeptide murein units (uncrosslinked, middle of chain) -> D-Alanine + Two linked disacharide tetrapeptide and tripeptide murein units (uncrosslinked, middle of chain) in the periplasm. Murein D,D-carboxypeptidase (murein5p3p) (periplasm) (EC 3.4.16.4), encoded by WP_032985894.1.
- 2 Undecaprenyl-diphospho-N-acetylmuramoyl-(N-acetylglucosamine)-L-ala-D-glu-meso-2,6-diaminopimeloyl-D-ala-D-ala [cytosol] -> 2 H+ [cytosol] + 2 Undecaprenyl diphosphate [cytosol] + Two linked disacharide pentapeptide murein units (uncrosslinked, middle of chain) [periplasm]. Murein polymerizing transglycosylase, encoded by WP_075226315.1 or WP_075226504.1.
- Two linked disacharide pentapeptide murein units (uncrosslinked, middle of chain) -> D-Alanine + Two disacharide linked murein units, pentapeptide crosslinked tetrapeptide (A2pm->D-ala) (middle of chain) in the periplasm. Murein crosslinking transpeptidase 1A:(A2pm->D-ala) (periplasm), encoded by WP_029346453.1.
- H2O + Two disacharide linked murein units, pentapeptide crosslinked tetrapeptide (A2pm->D-ala) (middle of chain) -> D-Alanine + Two disacharide linked murein units, tetrapeptide corsslinked tetrapeptide (A2pm->D-ala) (middle of chain) in the periplasm. Murein D,D-carboxypeptidase (murein5px4p) (periplasm) (EC 3.4.16.4), encoded by WP_032985894.1.
- Two linked disacharide pentapeptide murein units (uncrosslinked, middle of chain) -> D-Alanyl-D-alanine + Two disacharide linked murein units, pentapeptide corsslinked tripeptide (A2pm->A2pm) (middle of chain) in the periplasm. Murein crosslinking transpeptidase 1B:(A2pm->A2pm) (periplasm), encoded by WP_029346453.1.
- H2O + Two disacharide linked murein units, pentapeptide corsslinked tripeptide (A2pm->A2pm) (middle of chain) -> D-Alanyl-D-alanine + Two disacharide linked murein units, tripeptide crosslinked tripeptide (A2pm->A2pm) (middle of chain) in the periplasm. Murein L,D-carboxypeptidase (murein5px3p) (periplasm) (EC 3.4.17.13), no gene assigned.
- H2O + Two linked disacharide pentapeptide murein units (uncrosslinked, middle of chain) -> D-Alanine + Two linked disacharide pentapeptide and tetrapeptide murein units (uncrosslinked, middle of chain) in the periplasm. Murein D,D-carboxypeptidase (murein5p5p) (periplasm) (EC 3.4.16.4), encoded by WP_032985894.1.
- H2O + Two linked disacharide pentapeptide and tetrapeptide murein units (uncrosslinked, middle of chain) -> D-Alanine + Two linked disacharide tetrapeptide murein units (uncrosslinked, middle of chain) in the periplasm. Murein D,D-carboxypeptidase (murein5p4p) (periplasm) (EC 3.4.16.4), encoded by WP_032985894.1.
- Undecaprenyl-diphospho-N-acetylmuramoyl-(N-acetylglucosamine)-L-ala-D-glu-meso-2,6-diaminopimeloyl-D-ala-D-ala [cytosol] + Two linked disacharide pentapeptide murein units (uncrosslinked, middle of chain) [periplasm] -> H+ [cytosol] + Undecaprenyl diphosphate [cytosol] + Three linked disacharide pentapeptide murein units (uncrosslinked, middle of chain) [periplasm]. Murein polymerizing transglycosylase 2 (three linked units), no gene assigned.
- Three linked disacharide pentapeptide murein units (uncrosslinked, middle of chain) -> 2 D-Alanine + Three disacharide linked murein units (pentapeptide crosslinked tetrapeptide (A2pm->D-ala) tetrapeptide corsslinked tetrapeptide (A2pm->D-ala)) (middle of chain) in the periplasm. Murein crosslinking transpeptidase 1A:(A2pm->D-ala) (periplasm), encoded by WP_029346453.1.
- H2O + Three disacharide linked murein units (pentapeptide crosslinked tetrapeptide (A2pm->D-ala) tetrapeptide corsslinked tetrapeptide (A2pm->D-ala)) (middle of chain) -> D-Alanine + Three disacharide linked murein units (tetrapeptide crosslinked tetrapeptide (A2pm->D-ala) & tetrapeptide corsslinked tetrapeptide (A2pm->D-ala)) (middle of chain) in the periplasm. Murein D,D-carboxypeptidase (murein5px4px4p) (periplasm) (EC 3.4.16.4), encoded by WP_032985894.1.